CTP biosynthesis via de novo pathway in Exophiala oligosperma

Class: Pyrimidine metabolism. Proteins placed by automatic annotation (unreviewed entries).

Sub-pathway: CTP from UDP
Step 2 of 2: CTP synthase (glutamine hydrolyzing) (EC 6.3.4.2). Genes: PV06_06787 (A0A0D2AMM9)
  UTP + L-glutamine + ATP + H2O = CTP + L-glutamate + ADP + phosphate + 2 H(+) [RHEA:26426]
